Organism: Glutamicibacter creatinolyticus. Proteins placed by automatic annotation (unreviewed entries).

Member: D-alanine--D-alanine ligase (EC 6.3.2.4). Genes: ddl (GcLGCM259_1222, A0A5B7WSH0)
  2 D-alanine + ATP = D-alanyl-D-alanine + ADP + phosphate + H(+) [RHEA:11224]
Member: UDP-N-acetylmuramate dehydrogenase (EC 1.3.1.98). Genes: murB (GcLGCM259_2126, A0A5B7WX67)
  UDP-N-acetyl-alpha-D-muramate + NADP(+) = UDP-N-acetyl-3-O-(1-carboxyvinyl)-alpha-D-glucosamine + NADPH + H(+) [RHEA:12248]
Member: glutamate racemase (EC 5.1.1.3). Genes: murI (GcLGCM259_1067, A0A5B7WSJ3)
  L-glutamate = D-glutamate [RHEA:12813]
Member: UDP-N-acetylmuramoyl-L-alanine--D-glutamate ligase (EC 6.3.2.9). Genes: murD (GcLGCM259_1845, A0A5B7WWU2)
  UDP-N-acetyl-alpha-D-muramoyl-L-alanine + D-glutamate + ATP = UDP-N-acetyl-alpha-D-muramoyl-L-alanyl-D-glutamate + ADP + phosphate + H(+) [RHEA:16429]
Member: UDP-N-acetylglucosamine 1-carboxyvinyltransferase (EC 2.5.1.7). Genes: murAA (GcLGCM259_1219, A0A5B7WUN4)
  phosphoenolpyruvate + UDP-N-acetyl-alpha-D-glucosamine = UDP-N-acetyl-3-O-(1-carboxyvinyl)-alpha-D-glucosamine + phosphate [RHEA:18681]
Member: UDP-N-acetylmuramate--L-alanine ligase (EC 6.3.2.8). Genes: murC (GcLGCM259_1842, A0A5B7WWF6)
  UDP-N-acetyl-alpha-D-muramate + L-alanine + ATP = UDP-N-acetyl-alpha-D-muramoyl-L-alanine + ADP + phosphate + H(+) [RHEA:23372]
Member: UDP-N-acetylmuramoyl-tripeptide--D-alanyl-D-alanine ligase (EC 6.3.2.10). Genes: murF (GcLGCM259_1847, A0A5B7WW71)
  D-alanyl-D-alanine + UDP-N-acetyl-alpha-D-muramoyl-L-alanyl-gamma-D-glutamyl-meso-2,6-diaminopimelate + ATP = UDP-N-acetyl-alpha-D-muramoyl-L-alanyl-gamma-D-glutamyl-meso-2,6-diaminopimeloyl-D-alanyl-D-alanine + ADP + phosphate + H(+) [RHEA:28374]
Member: phospho-N-acetylmuramoyl-pentapeptide-transferase (EC 2.7.8.13). Genes: mraY (GcLGCM259_1846, A0A5B7WWB7)
  UDP-N-acetyl-alpha-D-muramoyl-L-alanyl-gamma-D-glutamyl-meso-2,6-diaminopimeloyl-D-alanyl-D-alanine + di-trans,octa-cis-undecaprenyl phosphate = di-trans,octa-cis-undecaprenyl diphospho-N-acetyl-alpha-D-muramoyl-L-alanyl-D-glutamyl-meso-2,6-diaminopimeloyl-D-alanyl-D-alanine + UMP [RHEA:28386]
Member: undecaprenyldiphospho-muramoylpentapeptide beta-N-acetylglucosaminyltransferase (EC 2.4.1.227). Genes: murG_2 (GcLGCM259_1843, A0A5B7WU02)
  di-trans,octa-cis-undecaprenyl diphospho-N-acetyl-alpha-D-muramoyl-L-alanyl-D-glutamyl-meso-2,6-diaminopimeloyl-D-alanyl-D-alanine + UDP-N-acetyl-alpha-D-glucosamine = di-trans,octa-cis-undecaprenyl diphospho-[N-acetyl-alpha-D-glucosaminyl-(1->4)]-N-acetyl-alpha-D-muramoyl-L-alanyl-D-glutamyl-meso-2,6-diaminopimeloyl-D-alanyl-D-alanine + UDP + H(+) [RHEA:31227]
Other members. Genes: murE (GcLGCM259_1848, A0A5B7WTY5)

Pathway: peptidoglycan biosynthesis (cell wall biogenesis) in Glutamicibacter creatinolyticus.
